# Arginine and proline metabolism - Vulcanisaeta moutnovskia
KEGG pathway vmo00330
Organism: Vulcanisaeta moutnovskia (Prokaryotes > Archaea > Thermoproteota > Vulcanisaeta)
Genes are placed on KEGG's reference pathway by orthology. The organism may not use every step.
Class: Metabolism > Amino acid metabolism

Polyamine biosynthesis, arginine => agmatine => putrescine => spermidine (module M00133, partly present):
1. L-Arginine => Agmatine. Reaction R00566. No gene is listed for this step.
2. Agmatine => Putrescine. Agmatine + H2O <=> Putrescine + Urea (R01157, EC 3.5.3.11). Catalysed by agmatinase: VMUT_0345, VMUT_0785, VMUT_1171.
3. New starting compound: S-Adenosyl-L-methionine => S-Adenosylmethioninamine. S-Adenosyl-L-methionine + H+ <=> S-Adenosylmethioninamine + CO2 (R00178, EC 4.1.1.50). Catalysed by S-adenosylmethionine decarboxylase: VMUT_0292, VMUT_1867.
4. S-Adenosylmethioninamine + Putrescine => Spermidine. S-Adenosylmethioninamine + Putrescine <=> 5'-Methylthioadenosine + Spermidine (R01920, EC 2.5.1.16). Catalysed by spermidine synthase: VMUT_1169.

Further reactions:
N4-Acetylaminobutanal => 4-Acetamidobutanoate. N4-Acetylaminobutanal + NAD+ + H2O <=> 4-Acetamidobutanoate + NADH + H+ (R05050, EC 1.2.1.3). Catalysed by aldehyde dehydrogenase (NAD+): VMUT_1167.
(S)-1-Pyrroline-5-carboxylate <=> L-Proline. L-Proline + NADP+ <=> (S)-1-Pyrroline-5-carboxylate + NADPH + H+ (R01251, EC 1.5.1.2). Catalysed by pyrroline-5-carboxylate reductase: VMUT_1881.
(S)-1-Pyrroline-5-carboxylate <=> L-Proline. L-Proline + NAD+ <=> (S)-1-Pyrroline-5-carboxylate + NADH + H+ (R01248, EC 1.5.1.2). Catalysed by pyrroline-5-carboxylate reductase: VMUT_1881.
4-Aminobutyraldehyde => 4-Aminobutanoate. 4-Aminobutyraldehyde + NADP+ + H2O <=> 4-Aminobutanoate + NADPH + H+ (R01986, EC 1.2.1.3). Catalysed by aldehyde dehydrogenase (NAD+): VMUT_1167.
4-Aminobutyraldehyde => 4-Aminobutanoate. 4-Aminobutyraldehyde + NAD+ + H2O <=> 4-Aminobutanoate + NADH + H+ (R02549, EC 1.2.1.3). Catalysed by aldehyde dehydrogenase (NAD+): VMUT_1167.
Creatinine <=> Creatine. Creatinine + H2O <=> Creatine (R01884, EC 3.5.2.10). Catalysed by creatinine amidohydrolase: VMUT_1262, VMUT_2008.
N-Methylhydantoin <=> N-Carbamoylsarcosine. ATP + N-Methylhydantoin + 2 H2O <=> ADP + Orthophosphate + N-Carbamoylsarcosine (R03187, EC 3.5.2.14). Catalysed by N-methylhydantoinase A: VMUT_1230; N-methylhydantoinase B: VMUT_2025.
L-1-Pyrroline-3-hydroxy-5-carboxylate => Hydroxyproline. Hydroxyproline + NAD+ <=> L-1-Pyrroline-3-hydroxy-5-carboxylate + NADH + H+ (R03291, EC 1.5.1.2). Catalysed by pyrroline-5-carboxylate reductase: VMUT_1881.
L-1-Pyrroline-3-hydroxy-5-carboxylate => Hydroxyproline. Hydroxyproline + NADP+ <=> L-1-Pyrroline-3-hydroxy-5-carboxylate + NADPH + H+ (R03293, EC 1.5.1.2). Catalysed by pyrroline-5-carboxylate reductase: VMUT_1881.
L-erythro-4-Hydroxyglutamate => (4R)-4-Hydroxy-2-oxoglutarate. L-erythro-4-Hydroxyglutamate + 2-Oxoglutarate <=> (4R)-4-Hydroxy-2-oxoglutarate + L-Glutamate (R05052, EC 2.6.1.1). Catalysed by aspartate aminotransferase: VMUT_0004, VMUT_0778, VMUT_1541.
